MapMan bin: RNA biosynthesis > transcriptional regulation > AHL transcription factor superfamily
Species: Chenopodium quinoa
Database: MapMan bin assignment (MapMan store resource 546)
Identifier: 15.5.8
Parent bin: RNA biosynthesis > transcriptional regulation
Child terms with annotated genes: RNA biosynthesis > transcriptional regulation > AHL transcription factor superfamily > clade-A transcription factor (AHL) (14); RNA biosynthesis > transcriptional regulation > AHL transcription factor superfamily > clade-B transcription factor (AHL) (15)

RNA biosynthesis > transcriptional regulation > AHL transcription factor superfamily > clade-A transcription factor (AHL) (14):
- aur62004227-ra
- aur62010528-ra
- aur62001078-ra
- aur62012131-ra
- aur62004882-ra
- aur62044773-ra
- aur62017209-ra
- aur62010674-ra
- aur62040705-ra
- aur62007280-ra
- aur62035176-ra
- aur62013621-ra
- aur62018724-ra
- aur62017367-ra

RNA biosynthesis > transcriptional regulation > AHL transcription factor superfamily > clade-B transcription factor (AHL) (15):
- aur62001082-ra
- aur62004217-ra
- aur62004340-ra
- aur62004878-ra
- aur62007279-ra
- aur62010523-ra
- aur62010669-ra
- aur62013631-ra
- aur62016104-ra
- aur62017214-ra
- aur62017374-ra
- aur62018725-ra
- aur62022546-ra
- aur62035051-ra
- aur62043452-ra
